Other glycan degradation - Paenibacillus algicola
KEGG pathway palo00511
Organism: Paenibacillus algicola (Prokaryotes > Bacteria > Bacilli > Paenibacillus)
Projected from a reference pathway through KEGG orthologs, so not all of it need apply to this organism.
Class: Metabolism > Glycan biosynthesis and metabolism

Genes
* E6C60_0213: glycoside hydrolase family protein [K01190; EC 3.2.1.23]
* E6C60_0247: beta-galactosidase [K01190; EC 3.2.1.23]
* E6C60_0782: glycoside hydrolase family 2, candidate beta-glycosidase [K01190; EC 3.2.1.23]
* E6C60_1035: Beta-galactosidase [K01190; EC 3.2.1.23]
* E6C60_2930: glycoside hydrolase family 2 sugar binding protein [K01190; EC 3.2.1.23]
* E6C60_2947: secreted glycosyl hydrolase [K01190; EC 3.2.1.23]
* E6C60_2949: glycoside hydrolase [K01190; EC 3.2.1.23]
* E6C60_1592: glycosyl hydrolase family 38 N-terminal domain protein [K01191; EC 3.2.1.24]
* E6C60_2298: glycoside hydrolase family protein [K01191; EC 3.2.1.24]
* E6C60_3013: glycoside hydrolase family protein [K01191; EC 3.2.1.24]
* E6C60_1048: glycoside hydrolase family 2 TIM barrel [K01192; EC 3.2.1.25]
* E6C60_3141: glycoside hydrolase [K01192; EC 3.2.1.25]
* E6C60_3135: Alpha-L-fucosidase [K01206; EC 3.2.1.51]
